EMBL GEMs Spirosoma endophyticum DSM 26130: Transport, Outer Membrane
Organism: Spirosoma endophyticum DSM 26130
18 reactions and 7 genes.
The model file names no subsystems; reactions are grouped by the subsystem or pathway that their identifiers have in BiGG, VMH, KEGG or MetaCyc, so a group may be only a fragment of its pathway.

- 3-Oxoadipate [extracellular space] ⇌ 3-Oxoadipate [periplasm]. 3OXOADPt LPAREN ex RPAREN, no gene assigned.
- 4-Hydroxybenzaldehyde [extracellular space] ⇌ 4-Hydroxybenzaldehyde [periplasm]. 4-hydroxybenzaldehyde transport via diffusion (extracellular to periplasm), encoded by WP_093822713.1 or WP_093834152.1.
- 4-Hydroxybenzoate [extracellular space] ⇌ 4-Hydroxybenzoate [periplasm]. 4-Hydroxybenzoate transport (extracellular), encoded by WP_093822713.1 or WP_093834152.1.
- Arsenate [extracellular space] ⇌ Arsenate [periplasm]. Arsenate transporter (extracellular to periplasm), encoded by WP_093822713.1 or WP_093834152.1.
- Butanol [extracellular space] ⇌ Butanol [periplasm]. Butanol transport via diffusion (extracellular to periplasm), encoded by WP_093822713.1 or WP_093834152.1.
- Benzoate [extracellular space] ⇌ Benzoate [periplasm]. Benzoate transport via diffusion (extracellular to periplasm), encoded by WP_093822713.1 or WP_093834152.1.
- Choline sulfate [extracellular space] ⇌ Choline sulfate [periplasm]. CHOLS LPAREN ex RPAREN, encoded by WP_093827615.1.
- Guanine [extracellular space] ⇌ Guanine [periplasm]. Guanine transport via diffusion (extracellular to periplasm), encoded by WP_093822713.1 or WP_093834152.1.
- 4-Hydroxyphenylacetate [extracellular space] ⇌ 4-Hydroxyphenylacetate [periplasm]. 4-hydroxyphenylacetate transport via diffusion (extracellular to periplasm), encoded by WP_093823125.1.
- Isobutyrate [extracellular space] ⇌ Isobutyrate [periplasm]. Isobutyrate transport via diffusion (extracellular to periplasm), encoded by WP_093822713.1 or WP_093834152.1.
- KDO(2)-lipid IV(A) [periplasm] → KDO(2)-lipid IV(A) [extracellular space]. KDO(2)-lipid IV A transport via vector (periplasm to extracellular), no gene assigned.
- H+ [periplasm] + Salmochelin-S4-Fe-III [extracellular space] → H+ [cytosol] + Salmochelin-S4-Fe-III [periplasm]. Salmochelin S4 Fe III transport via ton system extracellular, no gene assigned.
- Toluene [extracellular space] ⇌ Toluene [periplasm]. Toluene  outer membrane porin transport, encoded by WP_093822713.1 or WP_093834152.1.
- Uridine [extracellular space] ⇌ Uridine [periplasm]. Uridine transport via diffusion (extracellular to periplasm), no gene assigned.
- Novobiocin [extracellular space] ⇌ Novobiocin [periplasm]. Novobiocin transport via diffusion (extracellular to periplasm), spontaneous (no gene).
- H+ [periplasm] + Novobiocin [periplasm] → H+ [cytosol] + Novobiocin [extracellular space]. Novobiocin transport via TolC system, encoded by WP_093829406.1 and WP_093829408.1 and WP_093829410.1.
- Rifampin [extracellular space] ⇌ Rifampin [periplasm]. Rifampin transport via diffusion (extracellular to periplasm), spontaneous (no gene).
- H+ [periplasm] + Rifampin [periplasm] → H+ [cytosol] + Rifampin [extracellular space]. Rifampin transport via TolC system, encoded by WP_093829406.1 and WP_093829408.1 and WP_093829410.1.